# Aebp2
Organism: Mus musculus (translated from human by orthology)
Identifier: Q9Z248
Protein name: Zinc finger protein AEBP2

Regulation collected from pathway and interaction resources:
- Atm (Serine-protein kinase ATM) acts on Aebp2 [SPIKE; PMID 17525332]
- Foxp3 (Forkhead box protein P3) regulates transcription of Aebp2 [HTRIdb; PMID 20554955]
- Tp73 (Tumor protein p73) regulates transcription of Aebp2 [HTRIdb; PMID 21245298]
- Binding partners, no direction known: Eed [HINT, HPRD; PMID 15225548, 21078963, 29348366, 33479123, 33514705, 33961781, 37733873]; Ezh2 [HINT, InnateDB; PMID 29348366, 33479123, 33961781, 34591612, 37733873, 24457600]; Ldoc1 [HPRD, SPIKE; PMID 16189514]; Ralyl [HPRD, SPIKE; PMID 16189514]; Rbbp4 [HINT, HPRD; PMID 15225548, 29134516, 29348366, 29499137, 33479123, 33514705, 33961781, 37733873]; Suz12 [HINT, HPRD; PMID 15225548, 20075857, 29348366, 29499137, 33479123, 33514705, 33961781, 35016035, 37733873]